Organism: Parerythrobacter jejuensis. Proteins placed by automatic annotation (unreviewed entries).

Sub-pathway: L-homocysteine from O-succinyl-L-homoserine
Step 1 of 1. Genes: metZ (GRI94_13135, A0A845B1A5)
  O-succinyl-L-homoserine + hydrogen sulfide = L-homocysteine + succinate [RHEA:27826]

Sub-pathway: L-homoserine from L-aspartate
Step 1 of 3: aspartate kinase (EC 2.7.2.4). Genes: GRI94_02370 (A0A845ARC2)
  L-aspartate + ATP = 4-phospho-L-aspartate + ADP [RHEA:23776]
Step 2 of 3: aspartate-semialdehyde dehydrogenase (EC 1.2.1.11). Genes: asd (GRI94_12340, A0A845AUX7)
  L-aspartate 4-semialdehyde + phosphate + NADP(+) = 4-phospho-L-aspartate + NADPH + H(+) [RHEA:24284]

Sub-pathway: O-acetyl-L-homoserine from L-homoserine
Step 1 of 1: homoserine O-acetyltransferase (EC 2.3.1.31). Genes: metXA (GRI94_05555, A0A845APB8)
  L-homoserine + acetyl-CoA = O-acetyl-L-homoserine + CoA [RHEA:13701]

Not placed at a step:
Other members. Genes: GRI94_03065 (A0A845ATC6)

Pathway: L-methionine biosynthesis via de novo pathway (amino-acid biosynthesis) in Parerythrobacter jejuensis.
